Organism: Dyadobacter psychrotolerans. Proteins placed by automatic annotation (unreviewed entries).

Sub-pathway: D-glyceraldehyde 3-phosphate and glycerone phosphate from D-glucose
Step 2 of 4: glucose-6-phosphate isomerase (EC 5.3.1.9). Genes: pgi (E0F88_06415, A0A4R5DYE8)
  alpha-D-glucose 6-phosphate = beta-D-fructose 6-phosphate [RHEA:11816]
Step 3 of 4: 6-phosphofructokinase (EC 2.7.1.11). Genes: pfkA (E0F88_21385, A0A4R5DLI1)
  beta-D-fructose 6-phosphate + ATP = beta-D-fructose 1,6-bisphosphate + ADP + H(+) [RHEA:16109]
Step 4 of 4: fructose-bisphosphate aldolase (EC 4.1.2.13). Genes: E0F88_00745 (A0A4R5DUE1), fbaA (E0F88_02685, A0A4R5E0P3)
  beta-D-fructose 1,6-bisphosphate = D-glyceraldehyde 3-phosphate + dihydroxyacetone phosphate [RHEA:14729]

Sub-pathway: D-glyceraldehyde 3-phosphate from glycerone phosphate
Step 1 of 1: triose-phosphate isomerase (EC 5.3.1.1). Genes: tpiA (E0F88_18545, A0A4R5DKG4)
  D-glyceraldehyde 3-phosphate = dihydroxyacetone phosphate [RHEA:18585]

Sub-pathway: pyruvate from D-glyceraldehyde 3-phosphate
Step 2 of 5: phosphoglycerate kinase (EC 2.7.2.3). Genes: pgk (E0F88_01765, A0A4R5E2G1)
  (2R)-3-phosphoglycerate + ATP = (2R)-3-phospho-glyceroyl phosphate + ADP [RHEA:14801]
Step 3 of 5: phosphoglycerate mutase (2,3-diphosphoglycerate-dependent) (EC 5.4.2.11); phosphoglycerate mutase (2,3-diphosphoglycerate-independent) (EC 5.4.2.12). Genes: gpmI (E0F88_25155, A0A4R5DD46), gpmA (E0F88_14650, A0A4V2Z3Y7)
  (2R)-2-phosphoglycerate = (2R)-3-phosphoglycerate [RHEA:15901]
Step 4 of 5: phosphopyruvate hydratase (EC 4.2.1.11). Genes: eno (E0F88_25140, A0A4R5DIG9)
  (2R)-2-phosphoglycerate = phosphoenolpyruvate + H2O [RHEA:10164]
Step 5 of 5: pyruvate kinase (EC 2.7.1.40). Genes: pyk (E0F88_24470, A0A4R5DCX3)
  pyruvate + ATP = phosphoenolpyruvate + ADP + H(+) [RHEA:18157]

Pathway: glycolysis (carbohydrate degradation) in Dyadobacter psychrotolerans.
